# Protein biosynthesis > organelle machinery > mitochondrial ribosome > small ribosomal subunit proteome > component mtRPS17

Organism: Glycine max
Source: MapMan bin assignment (PLAZA 5.0)

Genes assigned to this bin (3):
- LOC100305504 (uncharacterized LOC100305504)
- LOC100500188 (uncharacterized LOC100500188)
- LOC100794499 (30S ribosomal protein S17-like)

Identifier: 17.7.1.2.15
Parent bin: Protein biosynthesis > organelle machinery > mitochondrial ribosome > small ribosomal subunit proteome
